AGORA2 Rhodococcus rhodochrous ATCC 21198: Starch and sucrose metabolism
Organism: Rhodococcus rhodochrous ATCC 21198
17 reactions and 17 genes.

1. 1,4-beta-D-Glucan glucohydrolase (BGLA), EC 3.2.1.21
   cellobiose + H2O => 2 D-glucose  (cytosol)
   Genes: g.214743.CDS.2349

2. beta-glucosidase (methyl-alpha-D-glucoside) (MADGBG), EC 3.2.1.21
   H2O + alpha-Methyl-D-glucoside <=> D-glucose + methanol  (cytosol)
   Genes: g.214743.CDS.2349

3. beta-glucosidase (MBDGBG), EC 3.2.1.21
   H2O + beta-Methylglucoside <=> D-glucose + methanol  (cytosol)
   Genes: g.214743.CDS.2349

4. beta-fructofuranosidase (FFSD), EC 3.2.1.26
   H2O + Sucrose 6-phosphate => D-Fructose + D-Glucose 6-phosphate  (cytosol)

5. alpha,alpha-trehalose-phosphate synthase (UDP-forming) (TRE6PS), EC 2.4.1.15
   D-Glucose 6-phosphate + UDPglucose => H+ + alpha,alpha-Trehalose 6-phosphate + UDP  (cytosol)
   Genes: g.214743.CDS.2797 or g.214743.CDS.340

6. trehalose-phosphatase (TRE6PP), EC 3.1.3.12
   H2O + alpha,alpha-Trehalose 6-phosphate => phosphate + Trehalose  (cytosol)
   Genes: g.214743.CDS.4837 or g.214743.CDS.4483 or g.214743.CDS.1168 or g.214743.CDS.1449 or g.214743.CDS.2520

7. maltose trehalose isomerase (MTI), EC 5.4.99.16
   Trehalose <=> Maltose  (cytosol)
   Genes: g.214743.CDS.3662 or (g.214743.CDS.2232 or g.214743.CDS.2739)

8. Amylomaltase (maltotriose) (AMALT1), EC 2.4.1.25
   Maltose + maltotriose => D-glucose + Maltotetraose  (cytosol)
   Genes: g.214743.CDS.429

9. Amylomaltase (maltotetraose) (AMALT2), EC 2.4.1.25
   Maltose + Maltotetraose => D-glucose + maltopentaose  (cytosol)
   Genes: g.214743.CDS.429

10. Amylomaltase (maltopentaose) (AMALT3), EC 2.4.1.25
   Maltose + maltopentaose => D-glucose + Maltohexaose  (cytosol)
   Genes: g.214743.CDS.429

11. Amylomaltase (maltohexaose) (AMALT4), EC 2.4.1.25
   Maltose + Maltohexaose => D-glucose + maltoheptaose  (cytosol)
   Genes: g.214743.CDS.429

12. Alpha-Glucosidase (MALT), EC 3.2.1.20
   H2O + Maltose => 2 D-glucose  (cytosol)
   Genes: g.214743.CDS.2596 or g.214743.CDS.4364

13. Alpha, Alpha-Trehalase (TREH), EC 3.2.1.28
   H2O + Trehalose => 2 D-glucose  (cytosol)

14. glycogen phosphorylase (GLCP)
   Glycogen + phosphate => D-Glucose 1-phosphate  (cytosol)
   Genes: g.214743.CDS.2565

15. 3 phospho D glyceroyl phosphate alpha D glucose 1 phosphate 6 phosphotransferase (G16BPS)
   3-Phospho-D-glyceroyl phosphate + D-Glucose 1-phosphate <=> 3-Phospho-D-glycerate + Alpha-D-Glucose 1,6-bisphosphate  (cytosol)
   Genes: g.214743.CDS.257

16. Glucose-1-phosphate cytidylyltransferase (EC 2.7.7.33) (G1PCT)
   CTP + D-Glucose 1-phosphate + H+ <=> CDPglucose + Diphosphate  (cytosol)
   Genes: g.214743.CDS.3492

17. maltose-6-phosphate hydrolase (MALT6PH), EC 3.2.1.122
   H2O + Maltose 6-phosphate => D-Glucose 6-phosphate + D-glucose  (cytosol)